Inositol phosphate metabolism in Klebsiella pneumoniae ERR2221121
Subsystem of AGORA2 Klebsiella pneumoniae ERR2221121, a genome-scale metabolic model of Klebsiella pneumoniae ERR2221121, version 2.01. It holds 10 reactions and 11 genes.
Reactions are grouped by the subsystem they have in other AGORA2 strains.

1. Myo-Inositol 1-Phosphatase, EC 3.1.3.25
   H2O + 1D-myo-inositol 1-phosphate(2-) → myo-inositol + phosphate  (cytoplasm)
   Genes: ERR2221121.contigs.RAST.CDS.5485 or ERR2221121.contigs.RAST.CDS.2915 or ERR2221121.contigs.RAST.CDS.1183

2. inositol 2 dehydrogenase, EC 1.1.1.18
   myo-inositol + NAD+ → 2-Inosose + H+ + NADH  (cytoplasm)
   Genes: ERR2221121.contigs.RAST.CDS.1059 or ERR2221121.contigs.RAST.CDS.1061

3. 2-Inosose dehydratase, EC 4.2.1.44
   2-Inosose → D-2,3-Diketo 4-deoxy-epi-inositol + H2O  (cytoplasm)
   Genes: ERR2221121.contigs.RAST.CDS.2990 or ERR2221121.contigs.RAST.CDS.1062 or ERR2221121.contigs.RAST.CDS.4486

4. D-2,3-Diketo 4-deoxy-epi-inositol dehydratase, EC 3.7.1
   D-2,3-Diketo 4-deoxy-epi-inositol + H2O → 2-deoxy-5-keto-D-gluconic acid + H+  (cytoplasm)
   Genes: ERR2221121.contigs.RAST.CDS.4489

5. 5-deoxy-glucuronate isomerase (EC 5.3.1.-), EC 5.3.1.30
   5-Deoxy glucuronic acid ⇌ 2-deoxy-5-keto-D-gluconic acid  (cytoplasm)
   Genes: ERR2221121.contigs.RAST.CDS.1380

6. 2-Deoxy-5-Keto-D-gluconate kinase, EC 2.7.1.92
   ATP + 2-deoxy-5-keto-D-gluconic acid → ADP + 6-phosphonato-5-dehydro-2-deoxy-D-gluconate(3-) + H+  (cytoplasm)
   Genes: ERR2221121.contigs.RAST.CDS.4490 and ERR2221121.contigs.RAST.CDS.1380

7. 2-Deoxy-5-keto-D-gluconate 6-phosphate aldolase, EC 4.1.2.29
   6-phosphonato-5-dehydro-2-deoxy-D-gluconate(3-) → Dihydroxyacetone phosphate + 3-oxopropanoate  (cytoplasm)

8. D-2,3-Dikety 4-deoxy-epi-inisitol dehydratase, EC 3.7.1.22
   D-2,3-Diketo 4-deoxy-epi-inositol + H2O → 5-Deoxy glucuronic acid + H+  (cytoplasm)
   Genes: ERR2221121.contigs.RAST.CDS.4489

9. Myo-Inositol 3-Phosphatase, EC 3.1.3.25
   H2O + 1D-myo-inositol 3-phosphate(2-) → myo-inositol + phosphate  (cytoplasm)
   Genes: ERR2221121.contigs.RAST.CDS.5485 or ERR2221121.contigs.RAST.CDS.2915 or ERR2221121.contigs.RAST.CDS.1183

10. Myo-Inositol 4-Phosphatase, EC 3.1.3.25
   H2O + 1D-myo-inositol 4-phosphate(2-) → myo-inositol + phosphate  (cytoplasm)
   Genes: ERR2221121.contigs.RAST.CDS.1183 or ERR2221121.contigs.RAST.CDS.2915 or ERR2221121.contigs.RAST.CDS.5485